One subsystem of Path2Models BMID000000140497, a genome-scale metabolic model of Krokinobacter sp. (strain 4H-3-7-5): 16 reactions and 15 genes.
The model assigns no subsystems; reactions are grouped by the KEGG pathway of their KEGG reaction, so a group may be only a fragment of its pathway. Arrows are two-way because the pipeline did not curate directions.

1. Biotinyl-5'-AMP:apo-[carboxylase] ligase (AMP-forming), EC 6.3.4.10, 6.3.4.11, 6.3.4.15, 6.3.4.9
   H(+) + AMP + Holo-[carboxylase] <-> biotinyl-5'-AMP + Apo-[carboxylase]  (intracellular)
   Genes: Krodi_1777

2. biotin:CoA ligase (AMP-forming), EC 6.2.1.11, 6.3.4.10, 6.3.4.11, 6.3.4.15, 6.3.4.9
   H(+) + ATP + biotin <-> diphosphate(3-) + biotinyl-5'-AMP  (intracellular)
   Genes: Krodi_1777

3. 6-Carboxyhyxanoate:CoA ligase (AMP-forming), EC 6.2.1.14
   diphosphate(3-) + AMP + pimeloyl-CoA(5-) <-> CoA + pimelate(2-) + ATP  (intracellular)
   Genes: MetaCyc_GHAF_935_MONOMER

4. dethiobiotin:sulfur sulfurtransferase, EC 2.8.1.6
   2 H(+) + dethiobiotin(1-) + 2 S-adenosyl-L-methionine + 2 e(-) + a sulfur acceptor <-> biotin + 2 5'-deoxyadenosine + 2 L-methionine zwitterion  (intracellular)
   Genes: Krodi_0915

5. 7,8-Diaminononanoate:carbon-dioxide cyclo-ligase, EC 6.3.3.3
   3 H(+) + dethiobiotin(1-) + ADP + phosphate <-> 7,8-diaminononanoate cation + CO(2) + ATP  (intracellular)
   Genes: Krodi_0919 or MetaCyc_GHAF_933_MONOMER

6. 6-Carboxyhexanoyl-CoA:L-alanine C-carboxyhexanoyltransferase (decarboxylating), EC 2.3.1.47
   H(+) + L-alanine zwitterion + pimeloyl-CoA(5-) <-> 8-amino-7-oxononanoic acid zwitterion + CoA + CO(2)  (intracellular)
   Genes: Krodi_0921 or MetaCyc_GHAF_935_MONOMER or MetaCyc_GHAF_2998_MONOMER

7. S-Adenosyl-L-methionine:8-amino-7-oxononanoate aminotransferase, EC 2.6.1.62
   8-amino-7-oxononanoic acid zwitterion + S-adenosyl-L-methionine <-> 7,8-diaminononanoate cation + S-adenosyl-4-methylthio-2-oxobutanoate  (intracellular)
   Genes: Krodi_0918 or MetaCyc_GHAF_932_MONOMER

8. RXN-11484.c, EC 2.3.1.47
   8-amino-7-oxononanoic acid zwitterion + CO(2) + holo-[acyl-carrier protein] <-> Pimelyl-[acyl-carrier protein] + L-alanine zwitterion  (intracellular)
   Genes: Krodi_0921

9. glutaryl-[acp]-methyl-ester:malonyl-[acyl-carrier protein] C-acyltransferase (decarboxylating), EC 2.3.1.179, 2.3.1.41
   CO(2) + holo-[acyl-carrier protein] + 3-Ketopimeloyl-[acp] methyl ester <-> carboxyacetyl-[acyl-carrier protein] + Glutaryl-[acp] methyl ester  (intracellular)
   Genes: Krodi_1102

10. glutaryl-[acp]-methyl-ester:NADP+ oxidoreductase, EC 1.3.1.10
   H(+) + NADPH + Enoylglutaryl-[acp] methyl ester <-> NADP(+) + Glutaryl-[acp] methyl ester  (intracellular)
   Genes: Krodi_0420

11. 3-hydroxyglutaryl-[acp]-methyl-ester:NADP+ oxidoreductase, EC 1.1.1.100
   H(+) + NADPH + 3-Ketoglutaryl-[acp] methyl ester <-> NADP(+) + 3-Hydroxyglutaryl-[acp] methyl ester  (intracellular)
   Genes: Krodi_1915 or Krodi_2550 or Krodi_2983

12. 3-hydroxyglutaryl-[acp]-methyl-ester hydro-lyase, EC 4.2.1.59
   H2O + Enoylglutaryl-[acp] methyl ester <-> 3-Hydroxyglutaryl-[acp] methyl ester  (intracellular)
   Genes: Krodi_2527

13. 3-hydroxypimeloyl-[acp]-methyl-ester:NADP+ oxidoreductase, EC 1.1.1.100
   H(+) + NADPH + 3-Ketopimeloyl-[acp] methyl ester <-> NADP(+) + 3-Hydroxypimeloyl-[acp] methyl ester  (intracellular)
   Genes: Krodi_1915 or Krodi_2550 or Krodi_2983

14. 3-hydroxypimeloyl-[acp]-methyl-ester hydro-lyase, EC 4.2.1.59
   H2O + Enoylpimeloyl-[acp] methyl ester <-> 3-Hydroxypimeloyl-[acp] methyl ester  (intracellular)
   Genes: Krodi_2527

15. pimelyl-[acyl-carrier protein]-methyl-ester:NADP+ oxidoreductase, EC 1.3.1.10
   H(+) + NADPH + Enoylpimeloyl-[acp] methyl ester <-> Pimelyl-[acyl-carrier protein] methyl ester + NADP(+)  (intracellular)
   Genes: Krodi_0420

16. malonyl-[acyl-carrier protein]-methyl-ester:malonyl-[acyl-carrier protein] C-acyltransferase, EC 2.3.1.179, 2.3.1.41
   CO(2) + holo-[acyl-carrier protein] + 3-Ketoglutaryl-[acp] methyl ester <-> carboxyacetyl-[acyl-carrier protein] + Malonyl-[acp] methyl ester  (intracellular)
   Genes: Krodi_1102

Subsystem: Biotin metabolism